Organism: Utricularia gibba
Source: MapMan bin assignment (PLAZA 5.0)

Genes assigned to this bin (1):
- unitig_748.g7385

MapMan bin: Multi-process regulation > G-protein-dependent signalling > heterotrimeric G-protein complex > component gamma
Identifier: 27.9.2.4
Parent bin: Multi-process regulation > G-protein-dependent signalling > heterotrimeric G-protein complex
